Organism: Homo sapiens

Components:
1. RIOX2 (Ribosomal oxygenase 2, UniProt Q8IUF8)
2. HIRIP3 (HIRA-interacting protein 3, UniProt Q9BW71)

hu.MAP: huMAP3_04264.1
Evidence: machine learning method evidence used in automatic assertion (ECO:0008004)

Complex: Predicted complex HIRIP3-RIOX2
Complex Portal accession: CPX-12864